Galactose metabolism in Lachnospiraceae nov ERR1022289
Subsystem of AGORA2 Lachnospiraceae nov ERR1022289, a genome-scale metabolic model of Lachnospiraceae nov ERR1022289, version 2.01. It holds 4 reactions and 14 genes.
Reactions are grouped by the subsystem they have in other AGORA2 strains.

1. b-galactosidase (LACZ), EC 3.2.1.23
   H2O + Lactose -> D-Galactose + D-glucose  (cytoplasm)
   Genes: ERR1022289.contigs.RAST.CDS.2295 or ERR1022289.contigs.RAST.CDS.246 or ERR1022289.contigs.RAST.CDS.1965 or ERR1022289.contigs.RAST.CDS.1276 or ERR1022289.contigs.RAST.CDS.2107 or ERR1022289.contigs.RAST.CDS.2206 or ERR1022289.contigs.RAST.CDS.849 or ERR1022289.contigs.RAST.CDS.3431 or ERR1022289.contigs.RAST.CDS.3402 or ERR1022289.contigs.RAST.CDS.2470 or ERR1022289.contigs.RAST.CDS.3421

2. Galactokinase (GALK), EC 2.7.1.6
   ATP + D-Galactose -> ADP + D-galactopyranose 1-phosphate + H+  (cytoplasm)
   Genes: ERR1022289.contigs.RAST.CDS.2214

3. Galactose-1-Phosphate Uridylyltransferase (GALT), EC 2.7.7.10, 2.7.7.64
   D-galactopyranose 1-phosphate + H+ + UTP <-> Diphosphate + UDP-D-galactose(2-)  (cytoplasm)
   Genes: ERR1022289.contigs.RAST.CDS.2215

4. UDPglucose 4-Epimerase (UDPG4E), EC 5.1.3.2
   UDPglucose <-> UDP-D-galactose(2-)  (cytoplasm)
   Genes: ERR1022289.contigs.RAST.CDS.1827

Genes: ERR1022289.contigs.RAST.CDS.2214, ERR1022289.contigs.RAST.CDS.2215, ERR1022289.contigs.RAST.CDS.2295, ERR1022289.contigs.RAST.CDS.246, ERR1022289.contigs.RAST.CDS.1965, ERR1022289.contigs.RAST.CDS.1276, ERR1022289.contigs.RAST.CDS.2107, ERR1022289.contigs.RAST.CDS.2206, ERR1022289.contigs.RAST.CDS.849, ERR1022289.contigs.RAST.CDS.3431, ERR1022289.contigs.RAST.CDS.3402, ERR1022289.contigs.RAST.CDS.2470, ERR1022289.contigs.RAST.CDS.3421, ERR1022289.contigs.RAST.CDS.1827